Xylan degradation in Streptomyces mutabilis

Class: Glycan degradation. Proteins placed by automatic annotation (unreviewed entries).

Other members. Genes: FM21_06745 (A0A086N3T9)
